Phosphatidylglycerol biosynthesis in Vidua chalybeata

Class: Phospholipid metabolism. Proteins placed by automatic annotation (unreviewed entries).

Sub-pathway: phosphatidylglycerol from CDP-diacylglycerol
Step 1 of 2: CDP-diacylglycerol--glycerol-3-phosphate 1-phosphatidyltransferase (EC 2.7.8.5). Genes: Pgs1 (VIDCHA_R15106, A0A851K4I1)
  a CDP-1,2-diacyl-sn-glycerol + sn-glycerol 3-phosphate = a 1,2-diacyl-sn-glycero-3-phospho-(1'-sn-glycero-3'-phosphate) + CMP + H(+) [RHEA:12593]
